MapMan bin: DNA damage response > nonhomologous end-joining (NHEJ) repair > LIG4-XRCC4 ligase complex > DNA ligase component LIG4
Species: Selaginella moellendorffii
Database: MapMan bin assignment (PLAZA 5.0)
Identifier: 14.4.3.1
Parent bin: DNA damage response > nonhomologous end-joining (NHEJ) repair > LIG4-XRCC4 ligase complex

Genes assigned to this bin (1):
- SMO144G0133
